Organism: Scophthalmus maximus. Proteins placed by automatic annotation (unreviewed entries).

Sub-pathway: S-adenosylmethioninamine from S-adenosyl-L-methionine
Step 1 of 1: adenosylmethionine decarboxylase (EC 4.1.1.50). Genes: SMAX5B_001310 (A0A2U9CSK6)
  S-adenosyl-L-methionine + H(+) = S-adenosyl 3-(methylsulfanyl)propylamine + CO2 [RHEA:15981]

Pathway: S-adenosylmethioninamine biosynthesis (amine and polyamine biosynthesis) in Scophthalmus maximus.
